Protein ubiquitination in Aspergillus fumigatiaffinis

Class: Protein modification. Proteins placed by automatic annotation (unreviewed entries).

Member: glutathione dehydrogenase (ascorbate) (EC 1.8.5.1); glutathione transferase (EC 2.5.1.18). Genes: CNMCM6805_007369 (A0A8H4H9P4)
  L-dehydroascorbate + 2 glutathione = glutathione disulfide + L-ascorbate [RHEA:24424]
  RX + glutathione = an S-substituted glutathione + a halide anion + H(+) [RHEA:16437]
Other members. Genes: CNMCM6805_000589 (A0A8H4GK73), CNMCM6805_001667 (A0A8H4GVK1), CNMCM6805_007127 (A0A8H4GVT6), CNMCM6805_000759 (A0A8H4GXR2), CNMCM6805_000088 (A0A8H4GYV0), CNMCM6805_000123 (A0A8H4GZS4), CNMCM6805_009815 (A0A8H4H082), CNMCM6805_008900 (A0A8H4H6P8), CNMCM6805_007031 (A0A8H4H844), CNMCM6805_004454 (A0A8H4HCZ0), CNMCM6805_003641 (A0A8H4HJH6), CNMCM6805_002967 (A0A8H4M848), CNMCM6805_001694 (A0A8H4ME14), CNMCM6805_001381 (A0A8H4MGW0)
